Purine nucleoside salvage in Bythopirellula goksoeyrii

Class: Purine metabolism. Proteins placed by automatic annotation (unreviewed entries).

Other members. Genes: punA_2 (Pr1d_19400, A0A5B9Q6L7), punA_1 (Pr1d_19390, A0A5B9Q6P0)
